Lipopolysaccharide biosynthesis in Paracoccus chinensis

Class: Bacterial outer membrane biogenesis. Proteins placed by automatic annotation (unreviewed entries).

Member: 3-deoxy-8-phosphooctulonate synthase (EC 2.5.1.55). Genes: kdsA (SAMN04487971_12524, A0A1G9N2C5)
  D-arabinose 5-phosphate + phosphoenolpyruvate + H2O = 3-deoxy-alpha-D-manno-2-octulosonate-8-phosphate + phosphate [RHEA:14053]
